Biosynthesis of unsaturated fatty acids - Kwoniella newhampshirensis
KEGG pathway kne01040
Organism: Kwoniella newhampshirensis (Eukaryotes > Fungi > Basidiomycetes > Tremellomycetes)
The steps and any description are KEGG's general ones. This genome's genes are matched to them by orthology.
Class: Metabolism > Lipid metabolism

## beta-Oxidation, peroxisome, VLCFA (module M00861, partly present)
1. (6Z,9Z,12Z,15Z,18Z,21Z)-Tetracosahexaenoyl-CoA => (2E,6Z,9Z,12Z,15Z,18Z,21Z)-Tetracosaheptaenoyl-CoA. (6Z,9Z,12Z,15Z,18Z,21Z)-Tetracosahexaenoyl-CoA + Oxygen <=> (2E,6Z,9Z,12Z,15Z,18Z,21Z)-Tetracosaheptaenoyl-CoA + Hydrogen peroxide (R07934, EC 1.3.3.6). Catalysed by acyl-CoA oxidase: IAR55_003216 (92180474).
2. (2E,6Z,9Z,12Z,15Z,18Z,21Z)-Tetracosaheptaenoyl-CoA => (3R,6Z,9Z,12Z,15Z,18Z,21Z)-3-Hydroxytetracosahexaenoyl-CoA. Reaction R07935. No gene is listed for this step.
3. (3R,6Z,9Z,12Z,15Z,18Z,21Z)-3-Hydroxytetracosahexaenoyl-CoA => (6Z,9Z,12Z,15Z,18Z,21Z)-3-Oxotetracosahexaenoyl-CoA. Reaction R07936. No gene is listed for this step.
4. (6Z,9Z,12Z,15Z,18Z,21Z)-3-Oxotetracosahexaenoyl-CoA => (4Z,7Z,10Z,13Z,16Z,19Z)-Docosahexaenoyl-CoA. (4Z,7Z,10Z,13Z,16Z,19Z)-Docosahexaenoyl-CoA + Acetyl-CoA <=> CoA + (6Z,9Z,12Z,15Z,18Z,21Z)-3-Oxotetracosahexaenoyl-CoA (R07937, EC 2.3.1.16). Catalysed by acetyl-CoA acyltransferase 1: IAR55_006584 (92183842).
5. New starting compound: (6Z,9Z,12Z,15Z,18Z)-Tetracosapentaenoyl-CoA => (2E,6Z,9Z,12Z,15Z,18Z)-Tetracosahexaenoyl-CoA. (6Z,9Z,12Z,15Z,18Z)-Tetracosapentaenoyl-CoA + Oxygen <=> (2E,6Z,9Z,12Z,15Z,18Z)-Tetracosahexaenoyl-CoA + Hydrogen peroxide (R07950, EC 1.3.3.6). Catalysed by acyl-CoA oxidase: IAR55_003216.
6. (2E,6Z,9Z,12Z,15Z,18Z)-Tetracosahexaenoyl-CoA => (3R,6Z,9Z,12Z,15Z,18Z)-3-Hydroxytetracosapentaenoyl-CoA. Reaction R07951. No gene is listed for this step.
7. (3R,6Z,9Z,12Z,15Z,18Z)-3-Hydroxytetracosapentaenoyl-CoA => (6Z,9Z,12Z,15Z,18Z)-3-Oxotetracosapentaenoyl-CoA. Reaction R07952. No gene is listed for this step.
8. (6Z,9Z,12Z,15Z,18Z)-3-Oxotetracosapentaenoyl-CoA => (4Z,7Z,10Z,13Z,16Z)-Docosapentaenoyl-CoA. (4Z,7Z,10Z,13Z,16Z)-Docosapentaenoyl-CoA + Acetyl-CoA <=> CoA + (6Z,9Z,12Z,15Z,18Z)-3-Oxotetracosapentaenoyl-CoA (R07953, EC 2.3.1.16). Catalysed by acetyl-CoA acyltransferase 1: IAR55_006584.

## Further reactions
- 3-Oxostearoyl-CoA + NADPH + H+ => NADP+ + 3-Hydroxyoctadecanoyl-CoA. 3-Oxostearoyl-CoA + NADPH + H+ <=> 3-Hydroxyoctadecanoyl-CoA + NADP+ (R07759, EC 1.1.1.330). Catalysed by 17beta-estradiol 17-dehydrogenase / very-long-chain 3-oxoacyl-CoA reductase: IAR55_001964 (92179223).
- 3-Hydroxyoctadecanoyl-CoA => (2E)-Octadecenoyl-CoA. 3-Hydroxyoctadecanoyl-CoA <=> (2E)-Octadecenoyl-CoA + H2O (R07760, EC 4.2.1.134). Catalysed by very-long-chain (3R)-3-hydroxyacyl-CoA dehydratase: IAR55_004756 (92182014).
- NADPH + H+ + (2E)-Octadecenoyl-CoA => Stearoyl-CoA. (2E)-Octadecenoyl-CoA + NADPH + H+ <=> Stearoyl-CoA + NADP+ (R07761, EC 1.3.1.93). Catalysed by very-long-chain enoyl-CoA reductase: IAR55_004957 (92182215).
- Stearoyl-CoA => Oleoyl-CoA. Stearoyl-CoA + 2 Ferrocytochrome b5 + Oxygen + 2 H+ <=> Oleoyl-CoA + 2 Ferricytochrome b5 + 2 H2O (R02222, EC 1.14.19.1). Catalysed by stearoyl-CoA desaturase (Delta-9 desaturase): IAR55_004665 (92181923), IAR55_005321 (92182579).
- Links Oleoyl-CoA and Linoleoyl-CoA. Oleoyl-CoA + 2 Ferrocytochrome b5 + Oxygen + 2 H+ <=> Linoleoyl-CoA + 2 Ferricytochrome b5 + 2 H2O (R11043, EC 1.14.19.6). Catalysed by omega-6 fatty acid desaturase / acyl-lipid omega-6 desaturase (Delta-12 desaturase): IAR55_002773 (92180031).
- Palmitoyl-CoA => Palmitoleoyl-CoA. Palmitoyl-CoA + 2 Ferrocytochrome b5 + Oxygen + 2 H+ <=> Palmitoleoyl-CoA + 2 Ferricytochrome b5 + 2 H2O (R12173, EC 1.14.19.1). Catalysed by stearoyl-CoA desaturase (Delta-9 desaturase): IAR55_004665, IAR55_005321.
